Heparan sulfate biosynthesis in Callaeas wilsoni

Class: Glycan metabolism. Proteins placed by automatic annotation (unreviewed entries).

Member: [heparan sulfate]-glucosamine N-sulfotransferase (EC 2.8.2.8). Genes: Ndst1 (CALWIL_R04602, A0A7L4LFT8)
  alpha-D-glucosaminyl-[heparan sulfate](n) + 3'-phosphoadenylyl sulfate = N-sulfo-alpha-D-glucosaminyl-[heparan sulfate](n) + adenosine 3',5'-bisphosphate + 2 H(+) [RHEA:21980]
Member: protein xylosyltransferase (EC 2.4.2.26). Genes: Xylt2 (CALWIL_R01796, A0A7L4KLG9), Xylt1 (CALWIL_R05632, A0A7L4L4X5)
  L-seryl-[protein] + UDP-alpha-D-xylose = 3-O-(beta-D-xylosyl)-L-seryl-[protein] + UDP + H(+) [RHEA:50192]
Other members. Genes: Ndst2 (CALWIL_R10539, A0A7L4KX81), Ndst4 (CALWIL_R10538, A0A7L4L091), Ndst3 (CALWIL_R04605, A0A7L4LKV6)
